A KEGG organism pathway
Organism: Vibrio furnissii (Prokaryotes > Bacteria > other Gammaproteobacteria > Vibrio)
Derived from the reference map by orthology, which does not show that the pathway is active here.

## Reactions
  3-Oxo-OPC8-CoA => OPC6-CoA. OPC6-CoA + Acetyl-CoA <=> CoA + 3-Oxo-OPC8-CoA (R07891, EC 2.3.1.16). Catalysed by acetyl-CoA acyltransferase: vfu_A02553, vfu_A00357.
  3-Oxo-OPC6-CoA => OPC4-CoA. OPC4-CoA + Acetyl-CoA <=> CoA + 3-Oxo-OPC6-CoA (R07895, EC 2.3.1.16). Catalysed by acetyl-CoA acyltransferase: vfu_A02553, vfu_A00357.
  3-Oxo-OPC4-CoA => (+)-7-Isojasmonic acid CoA. (+)-7-Isojasmonic acid CoA + Acetyl-CoA <=> CoA + 3-Oxo-OPC4-CoA (R07899, EC 2.3.1.16). Catalysed by acetyl-CoA acyltransferase: vfu_A02553, vfu_A00357.
  Phosphatidylcholine => (9Z,12Z,15Z)-Octadecatrienoic acid. Phosphatidylcholine + H2O <=> 1-Acyl-sn-glycero-3-phosphocholine + (9Z,12Z,15Z)-Octadecatrienoic acid (R07859, EC 3.1.1.4). Catalysed by phospholipase A1/A2: vfu_B01358.
  Phosphatidylcholine => (9Z,12Z,15Z)-Octadecatrienoic acid. Phosphatidylcholine + H2O <=> 2-Acyl-sn-glycero-3-phosphocholine + (9Z,12Z,15Z)-Octadecatrienoic acid (R07860, EC 3.1.1.32). Catalysed by phospholipase A1/A2: vfu_B01358.

Name of this pathway: alpha-Linolenic acid metabolism - Vibrio furnissii
KEGG pathway vfu00592
Class: Metabolism > Lipid metabolism
